Organism: Monosporascus ibericus. Proteins placed by automatic annotation (unreviewed entries).

Sub-pathway: 2-oxobutanoate from L-threonine
Step 1 of 1: threonine ammonia-lyase (EC 4.3.1.19). Genes: DL764_008683 (A0A4Q4SZV8)
  L-threonine = 2-oxobutanoate + NH4(+) [RHEA:22108]

Sub-pathway: L-isoleucine from 2-oxobutanoate
Step 1 of 4: acetolactate synthase (EC 2.2.1.6). Genes: DL764_005237 (A0A4Q4T9Q2)
  2 pyruvate + H(+) = (2S)-2-acetolactate + CO2 [RHEA:25249]
Step 2 of 4: ketol-acid reductoisomerase (NADP(+)) (EC 1.1.1.86); ketol-acid reductoisomerase [NAD(P)(+)] (EC 1.1.1.383). Genes: DL764_006187 (A0A4Q4T802)
  (2R)-2,3-dihydroxy-3-methylbutanoate + NADP(+) = (2S)-2-acetolactate + NADPH + H(+) [RHEA:22068]
  (2R,3R)-2,3-dihydroxy-3-methylpentanoate + NADP(+) = (S)-2-ethyl-2-hydroxy-3-oxobutanoate + NADPH + H(+) [RHEA:13493]
Step 3 of 4: dihydroxy-acid dehydratase (EC 4.2.1.9). Genes: DL764_009595 (A0A4Q4SUJ1), DL764_007616 (A0A4Q4SZM0)
  (2R)-2,3-dihydroxy-3-methylbutanoate = 3-methyl-2-oxobutanoate + H2O [RHEA:24809]
  (2R,3R)-2,3-dihydroxy-3-methylpentanoate = (S)-3-methyl-2-oxopentanoate + H2O [RHEA:27694]

Not placed at a step:
Other members. Genes: DL764_001919 (A0A4Q4TRW4)

Pathway: L-isoleucine biosynthesis (amino-acid biosynthesis) in Monosporascus ibericus.
